Organism: Geopseudomonas guangdongensis. Proteins placed by automatic annotation (unreviewed entries).

Sub-pathway: S-adenosyl-L-methionine from L-methionine
Step 1 of 1: methionine adenosyltransferase (EC 2.5.1.6). Genes: metK (SAMN05216580_0544, A0A1H2EEI8)
  L-methionine + ATP + H2O = S-adenosyl-L-methionine + phosphate + diphosphate [RHEA:21080]

Pathway: S-adenosyl-L-methionine biosynthesis (amino-acid biosynthesis) in Geopseudomonas guangdongensis.
